A KEGG organism pathway
Organism: Myotis yumanensis (Yuma myotis) (Eukaryotes > Animals > Mammals > Chiroptera)
The steps and any description are KEGG's general ones. This genome's genes are matched to them by orthology.

Interactions and regulation (reference wiring, genes placed by orthology):
- GSK3B has lost its interaction with CTNNB1.
- CTNNB1 activates TCF7/TCF7L2/LEF1.
- TCF7/TCF7L2/LEF1 induces expression of MYC and CCND1.
- KRAS activates PIK3CD group (PIK3CD, PIK3CA, PIK3CB, PIK3R3, PIK3R1, PIK3R2), BRAF/RAF1 and RALGDS.
- PIK3CD group activates AKT2/AKT3/AKT1.
- AKT2/AKT3/AKT1 phosphorylates GSK3B, BAD and CASP9.
- BRAF/RAF1 phosphorylates MAP2K1/MAP2K2.
- MAP2K1/MAP2K2 phosphorylates MAPK1/MAPK3.
- MAPK1/MAPK3 phosphorylates JUN, FOS and MYC.
- MYC induces expression of CCND1.
- FOS induces expression of CCND1.
- JUN induces expression of CCND1.
- RALGDS activates RALA/RALB.
- RALA/RALB activates RAC1 group (RAC1, RAC2, RAC3, RHOA, 139017424 [RHOA]).
- RAC1 group activates MAPK10/MAPK9/MAPK8.
- The complex of TGFBR1 + TGFBR2 has lost its interaction with SMAD2.
- SMAD2 binds SMAD4.
- CASP3 activates DCC.
- DCC has lost its interaction with the complex of CASP9 + APPL1.
- The complex of CASP9 + APPL1 has lost its interaction with CASP3.
- BAX inhibits BCL2.
- EGF activates EGFR.
- EGFR activates GRB2.
- EGFR indirectly activates PIK3CD group.
- GRB2 activates SOS2/SOS1.
- SOS2/SOS1 activates HRAS/KRAS/NRAS.
- HRAS/KRAS/NRAS activates BRAF/RAF1.
- BRAF/RAF1 activates MAP2K1/MAP2K2 by phosphorylation.
- MAP2K1/MAP2K2 activates MAPK1/MAPK3 by phosphorylation.
- PIK3CD group activates Phosphatidylinositol-3,4,5-trisphosphate.
- Phosphatidylinositol-3,4,5-trisphosphate activates AKT2/AKT3/AKT1.
- AKT2/AKT3/AKT1 activates MTOR.
- MTOR activates RPS6KB1/RPS6KB2.
- PMAIP1 inhibits BCL2.
- BCL2L11 inhibits BCL2.
- BAD inhibits BCL2.
- BBC3 inhibits BCL2.
- TP53 has lost its interaction with CDKN1A, GADD45G/GADD45A/GADD45B, BAX, BAK1, DDB2 and POLK.
- TGFA activates EGFR.
- EREG activates EGFR.
- AREG activates EGFR.

Genes:
- PIK3CD (139002846): (RefSeq) phosphatidylinositol 4,5-bisphosphate 3-kinase catalytic subunit delta isoform isoform X1 [K00922; EC 2.7.1.153]
- PIK3CA (139004081): (RefSeq) phosphatidylinositol 4,5-bisphosphate 3-kinase catalytic subunit alpha isoform [K00922; EC 2.7.1.153]
- PIK3CB (139022390): (RefSeq) phosphatidylinositol 4,5-bisphosphate 3-kinase catalytic subunit beta isoform isoform X1 [K00922; EC 2.7.1.153]
- APC (139008809): adenomatosis polyposis coli protein [K02085]
- APC2 (139010779): adenomatosis polyposis coli protein [K02085]
- CTNNB1 (138992675): catenin beta 1 [K02105]
- AXIN1 (139009240): axin 1 [K02157]
- BAD (139018700): Bcl-2-antagonist of cell death [K02158]
- BAX (138999802): apoptosis regulator BAX [K02159]
- BCL2 (139013922): apoptosis regulator Bcl-2 [K02161]
- CASP3 (139005903): caspase 3 [K02187; EC 3.4.22.56]
- TCF7 (139010487): transcription factor 7 [K02620]
- PIK3R3 (139003233): (RefSeq) phosphatidylinositol 3-kinase regulatory subunit gamma [K02649]
- PIK3R1 (139008634): (RefSeq) phosphatidylinositol 3-kinase regulatory subunit alpha isoform X1 [K02649]
- PIK3R2 (139011132): (RefSeq) phosphatidylinositol 3-kinase regulatory subunit beta [K02649]
- HRAS (139018599): (RefSeq) GTPase HRas isoform X1 [K02833]
- GSK3B (139003875): glycogen synthase kinase 3 beta [K03083; EC 2.7.11.26]
- SOS2 (139013792): son of sevenless [K03099]
- SOS1 (139019838): son of sevenless [K03099]
- POLK (139008682): DNA polymerase kappa [K03511; EC 2.7.7.7]
- EGF (138992192): epidermal growth factor [K04357]
- EGFR (139016584): epidermal growth factor receptor [K04361; EC 2.7.10.1]
- GRB2 (138994590): (RefSeq) growth factor receptor-bound protein 2 isoform X1 [K04364]
- BRAF (139016258): B-Raf proto-oncogene serine/threonine-protein kinase [K04365; EC 2.7.11.1]
- RAF1 (139022440): RAF proto-oncogene serine/threonine-protein kinase [K04366; EC 2.7.11.1]
- MAP2K1 (139013923): mitogen-activated protein kinase kinase 1 [K04368; EC 2.7.12.2]
- MAP2K2 (139010841): mitogen-activated protein kinase kinase 2 [K04369; EC 2.7.12.2]
- MAPK1 (138997965): mitogen-activated protein kinase 1/3 [K04371; EC 2.7.11.24]
- MAPK3 (139009286): mitogen-activated protein kinase 1/3 [K04371; EC 2.7.11.24]
- MYC (138993188): Myc proto-oncogene protein [K04377]
- FOS (139011136): (RefSeq) LOW QUALITY PROTEIN: protein c-Fos [K04379]
- AXIN2 (138994078): axin 2 [K04385]
- TGFBR2 (138992798): TGF-beta receptor type-2 [K04388; EC 2.7.11.30]
- RAC1 (139010182): (RefSeq) ras-related C3 botulinum toxin substrate 1 isoform X1 [K04392]
- CASP9 (139002900): caspase 9 [K04399; EC 3.4.22.62]
- GADD45G (138998795): growth arrest and DNA-damage-inducible protein [K04402]
- GADD45A (139003456): growth arrest and DNA-damage-inducible protein [K04402]
- GADD45B (139009762): growth arrest and DNA-damage-inducible protein [K04402]
- MAPK10 (138993863): mitogen-activated protein kinase 8/9/10 (c-Jun N-terminal kinase) [K04440; EC 2.7.11.24]
- MAPK9 (139011301): mitogen-activated protein kinase 8/9/10 (c-Jun N-terminal kinase) [K04440; EC 2.7.11.24]
- MAPK8 (139022111): mitogen-activated protein kinase 8/9/10 (c-Jun N-terminal kinase) [K04440; EC 2.7.11.24]
- JUN (139003413): transcription factor AP-1 [K04448]
- TP53 (138994016): tumor protein p53 [K04451]
- AKT2 (138997067): RAC serine/threonine-protein kinase [K04456; EC 2.7.11.1]
- AKT3 (138999269): RAC serine/threonine-protein kinase [K04456; EC 2.7.11.1]
- AKT1 (139008629): RAC serine/threonine-protein kinase [K04456; EC 2.7.11.1]
- TCF7L2 (139021727): transcription factor 7-like 2 [K04491]
- LEF1 (139022398): lymphoid enhancer-binding factor 1 [K04492]
- SMAD2 (139014196): mothers against decapentaplegic homolog 2 [K04500]
- SMAD4 (139014213): mothers against decapentaplegic homolog 4 [K04501]
- CCND1 (139018840): G1/S-specific cyclin-D1 [K04503]
- RHOA (138992454): (RefSeq) transforming protein RhoA [K04513]
- 139017424: transforming protein RhoA-like isoform X1 [K04513]
- TGFBR1 (139020972): TGF-beta receptor type-1 [K04674; EC 2.7.11.30]
- RPS6KB1 (138994707): ribosomal protein S6 kinase beta [K04688; EC 2.7.11.1]
- RPS6KB2 (139018814): ribosomal protein S6 kinase beta [K04688; EC 2.7.11.1]
- CDKN1A (139012562): cyclin-dependent kinase inhibitor 1A [K06625]
- DCC (139014217): (RefSeq) netrin receptor DCC isoform X1 [K06765]
- MTOR (139002866): (RefSeq) serine\/threonine-protein kinase mTOR isoform X1 [K07203; EC 2.7.11.1]
- KRAS (139007267): (RefSeq) GTPase KRas isoform X1 [K07827]
- NRAS (138995405): (RefSeq) GTPase NRas [K07828]
- RALA (139016536): (RefSeq) ras-related protein Ral-A [K07834]
- RALB (139015377): (RefSeq) ras-related protein Ral-B [K07835]
- RAC2 (139007530): Ras-related C3 botulinum toxin substrate 2 [K07860]
- RAC3 (138993894): Ras-related C3 botulinum toxin substrate 3 [K07861]
- RALGDS (139020657): ral guanine nucleotide dissociation stimulator [K08732]
- APPL1 (138992232): (RefSeq) DCC-interacting protein 13-alpha isoform X1 [K08733]
- MLH1 (138992765): DNA mismatch repair protein MLH1 [K08734]
- MSH2 (139019881): DNA mismatch repair protein MSH2 [K08735]
- MSH3 (139008715): DNA mismatch repair protein MSH3 [K08736]
- MSH6 (139019883): DNA mismatch repair protein MSH6 [K08737]
- 138995397: cytochrome c-like [K08738]
- 139022150: cytochrome c-like [K08738]
- TGFA (139019449): transforming growth factor, alpha [K08774]
- AREG (139006863): (RefSeq) amphiregulin [K09782]
- EREG (138994840): epiregulin [K09784]
- PMAIP1 (139014572): phorbol-12-myristate-13-acetate-induced protein 1 [K10131]
- BBC3 (138999416): Bcl-2-binding component 3 [K10132]
- DDB2 (139018926): DNA damage-binding protein 2 [K10140]
- TGFB1 (138997390): (RefSeq) transforming growth factor beta-1 proprotein [K13375]
- TGFB2 (138999262): (RefSeq) transforming growth factor beta-2 proprotein [K13376]
- TGFB3 (139011035): transforming growth factor beta-3 [K13377]
- BAK1 (139013263): Bcl-2 homologous antagonist/killer [K14021]
- BCL2L11 (139020101): Bcl-2-like protein 11 [K16341]

This pathway is Colorectal cancer - Myotis yumanensis (Yuma myotis).
KEGG pathway myum05210
Class: Human Diseases > Cancer: specific types

Colorectal cancer (CRC) is the second largest cause of cancer-related deaths in Western countries. CRC arises from the colorectal epithelium as a result of the accumulation of genetic alterations in defined oncogenes and tumour suppressor genes (TSG). Two major mechanisms of genomic instability have been identified in sporadic CRC progression. The first, known as chromosomal instability (CIN), results from a series of genetic changes that involve the activation of oncogenes such as K-ras and inactivation of TSG such as p53, DCC/Smad4, and APC. The second, known as microsatellite instability (MSI), results from inactivation of the DNA mismatch repair genes MLH1 and/or MSH2 by hypermethylation of their promoter, and secondary mutation of genes with coding microsatellites, such as transforming growth factor receptor II (TGF-RII) and BAX. Hereditary syndromes have germline mutations in specific genes (mutation in the tumour suppressor gene APC on chromosome 5q in FAP, mutated DNA mismatch repair genes in HNPCC).
